Pyrroloquinoline quinone biosynthesis in Hyphomicrobium sulfonivorans

Class: Cofactor biosynthesis. Proteins placed by automatic annotation (unreviewed entries).

Member: pyrroloquinoline-quinone synthase (EC 1.3.3.11). Genes: pqqC (APY04_1583, A0A109BJ75), pqqC (APY04_2999, A0A125NU18)
  6-(2-amino-2-carboxyethyl)-7,8-dioxo-1,2,3,4,7,8-hexahydroquinoline-2,4-dicarboxylate + 3 O2 = pyrroloquinoline quinone + 2 H2O2 + 2 H2O + H(+) [RHEA:10692]
Member: PqqA peptide cyclase (EC 1.21.98.4). Genes: pqqE (APY04_1581, A0A109BIL2)
  [PQQ precursor protein] + S-adenosyl-L-methionine = E-Y cross-linked-[PQQ precursor protein] + 5'-deoxyadenosine + L-methionine + H(+) [RHEA:56836]
Other members. Genes: APY04_1582 (A0A109BIL5), pqqB (APY04_1584, A0A109BIM0), APY04_1585 (A0A109BIN3), APY04_0738 (A0A109BLN6), APY04_0520 (A0A109BM17)
